Heme biosynthesis in Aureimonas AU20

Genome GCF_001442755.1 (Alphaproteobacteria); 12 of 14 orthologous groups present.

- GlnS, Glutamyl-tRNA synthetase (COG0008; EC 6.1.1.17): M673_RS10035 (WP_061975848.1, 457 aa), M673_RS10925 (WP_061976094.1, 474 aa), M673_RS16435 (WP_061977250.1, 295 aa)
  tRNA(Glu) + L-glutamate + ATP = L-glutamyl-tRNA(Glu) + AMP + diphosphate
- HemL, Glutamate-1-semialdehyde aminotransferase (COG0001; EC 5.4.3.8): M673_RS19245 (WP_061978345.1, 445 aa)
  (S)-4-amino-5-oxopentanoate = 5-aminolevulinate
- HemB, Delta-aminolevulinic acid dehydratase (porphobilinogen synthase) (COG0113; EC 4.2.1.24): M673_RS12520 (WP_061976367.1, 340 aa)
  2 5-aminolevulinate = porphobilinogen + 2 H2O + H(+)
- HemC, Porphobilinogen deaminase (COG0181; EC 2.5.1.61): M673_RS02800 (WP_061973412.1, 309 aa)
  4 porphobilinogen + H2O = hydroxymethylbilane + 4 NH4(+)
- HemD, Uroporphyrinogen-III synthase (COG1587; EC 4.2.1.75): M673_RS02805 (WP_061973414.1, 234 aa)
  hydroxymethylbilane = uroporphyrinogen III + H2O
- HemE, Uroporphyrinogen-III decarboxylase (COG0407; EC 4.1.1.37): M673_RS02135 (WP_061977581.1, 340 aa)
  uroporphyrinogen III + 4 H(+) = coproporphyrinogen III + 4 CO2
- HemF, Coproporphyrinogen III oxidase, oxygen-dependent (COG0408; EC 1.3.3.3): M673_RS08175 (WP_061975210.1, 302 aa)
  coproporphyrinogen III + O2 + 2 H(+) = protoporphyrinogen IX + 2 CO2 + 2 H2O
- HemN, Coproporphyrinogen III oxidase, SAM-dependent (COG0635; EC 1.3.98.3): M673_RS03395 (WP_061973570.1, 406 aa), M673_RS18320 (WP_061978145.1, 441 aa)
  coproporphyrinogen III + 2 S-adenosyl-L-methionine = protoporphyrinogen IX + 2 5'-deoxyadenosine + 2 L-methionine + 2 CO2
- HemY, Protoporphyrinogen IX oxidase (COG1232; EC 1.3.3.4): M673_RS17240 (WP_244493129.1, 476 aa)
  protoporphyrinogen IX + 3 O2 = protoporphyrin IX + 3 H2O2
- HemJ, Protoporphyrinogen oxidase HemJ (COG1981; EC 1.3.99.-): M673_RS02145 (WP_061973228.1, 173 aa), M673_RS04135 (WP_187301294.1, 130 aa), M673_RS16000 (WP_061977091.1, 168 aa)
- HemH, Protoheme ferro-lyase (ferrochelatase) (COG0276; EC 4.99.1.1): M673_RS15750 (WP_061977895.1, 353 aa)
- CysG2, Siroheme synthase (precorrin-2 oxidase/ferrochelatase domain) (COG1648; EC 1.3.1.76): M673_RS00570 (WP_244493203.1, 488 aa)
  precorrin-2 + NAD(+) = sirohydrochlorin + NADH + 2 H(+)
Not found in this genome: HemA (COG0373), FldA (COG0716)
